Protein biosynthesis > ribosome biogenesis > small ribosomal subunit (SSU) > SSU processome > pre-40S ribosomal subunit nuclear assembly > UtpA module
Anthoceros agrestis, MapMan bin assignment (PLAZA 5.0)

Identifier: 17.1.3.2.1.2
Parent bin: Protein biosynthesis > ribosome biogenesis > small ribosomal subunit (SSU) > SSU processome > pre-40S ribosomal subunit nuclear assembly
Child terms with annotated genes: Protein biosynthesis > ribosome biogenesis > small ribosomal subunit (SSU) > SSU processome > pre-40S ribosomal subunit nuclear assembly > UtpA module > assembly factor (UTP4/PCN) (1); Protein biosynthesis > ribosome biogenesis > small ribosomal subunit (SSU) > SSU processome > pre-40S ribosomal subunit nuclear assembly > UtpA module > assembly factor (UTP10) (1)

Protein biosynthesis > ribosome biogenesis > small ribosomal subunit (SSU) > SSU processome > pre-40S ribosomal subunit nuclear assembly > UtpA module > assembly factor (UTP4/PCN) (1):
AagrBONN_evm.TU.Sc2ySwM_344.864

Protein biosynthesis > ribosome biogenesis > small ribosomal subunit (SSU) > SSU processome > pre-40S ribosomal subunit nuclear assembly > UtpA module > assembly factor (UTP10) (1):
AagrBONN_evm.TU.Sc2ySwM_344.3595
